CMP-3-deoxy-D-manno-octulosonate biosynthesis in Mucilaginibacter terrenus

Class: Nucleotide-sugar biosynthesis. Proteins placed by automatic annotation (unreviewed entries).

Sub-pathway: CMP-3-deoxy-D-manno-octulosonate from 3-deoxy-D-manno-octulosonate and CTP
Step 1 of 1: 3-deoxy-manno-octulosonate cytidylyltransferase (EC 2.7.7.38). Genes: kdsB (DYU05_16970, A0A3E2NMS8)
  3-deoxy-alpha-D-manno-oct-2-ulosonate + CTP = CMP-3-deoxy-beta-D-manno-octulosonate + diphosphate [RHEA:23448]
